A KEGG organism pathway
Organism: Thermus parvatiensis (Prokaryotes > Bacteria > Deinococcota > Thermus)
Derived from the reference map by orthology, which does not show that the pathway is active here.

[Reactions]
- L-Aspartate => 4-Phospho-L-aspartate. ATP + L-Aspartate <=> ADP + 4-Phospho-L-aspartate (R00480, EC 2.7.2.4). Catalysed by aspartate kinase: AV541_08020.
- Pyruvate + L-Aspartate 4-semialdehyde => (2S,4S)-4-Hydroxy-2,3,4,5-tetrahydrodipicolinate. L-Aspartate 4-semialdehyde + Pyruvate <=> (2S,4S)-4-Hydroxy-2,3,4,5-tetrahydrodipicolinate + H2O (R10147, EC 4.3.3.7). Catalysed by 4-hydroxy-tetrahydrodipicolinate synthase: AV541_05925.

[Other genes on the map]
- AV541_07965: aspartate-semialdehyde dehydrogenase [K00133; EC 1.2.1.11]

This pathway is Monobactam biosynthesis - Thermus parvatiensis.
KEGG pathway tpar00261
Class: Metabolism > Biosynthesis of other secondary metabolites
